Lysine biosynthesis in Candidatus Woesebacteria bacterium GW2011 GWF1 31 35

Genome GCA_001029755.1 (Other_Bacteria); 1 of 12 orthologous groups present.

- LysX, LysW-2-aminoadipate ligase (COG0189; EC 6.3.2.43): UR17_C0001G0532 (AKM83320.1, 442 aa), UR17_C0001G0533 (AKM83321.1, 274 aa), UR17_C0001G0535 (AKM83323.1, 299 aa)
Not found in this genome: MetL1 (COG0527), Asd (COG0136), DapA (COG0329), DapB (COG0289), DapD (COG2171), AbgB (COG1473), DapF (COG0253), LysA (COG0019), ARO8 (COG1167), Lys2b (COG3320), Saccharopine reductase (COG1748)
